Suberin biosynthesis

Organism: Capsicum annuum
Source: Plant Reactome R-CAN-1119418; GO: suberin biosynthetic process (GO:0010345)

Inferred computationally, by protein orthology, from the curated rice pathway; names of forms and residue numbers follow that pathway's proteins.

Parent pathway: Secondary metabolism

Steps, following the curated links (steps without a link are placed after those that make their inputs):

Reaction 1: Phenylalanine ammonia-lyase
Inputs: L-Phe
Outputs: NH3 + trans-cinnamate
Location: cytosol
Catalyst: Homologues of phenylalanine ammonia-lyase (LOC_OS04G43760.1), phenylalanine ammonia-lyase activity (EC 4.3.1.24)
Where:
  L-Phe = L-phenylalanine zwitterion
  trans-cinnamate = trans-cinnamic acid
  Homologues of phenylalanine ammonia-lyase (LOC_OS04G43760.1) = any of T459_22640, T459_15618, T459_22642, LOC107854291, LOC107843092, T459_30765, T459_35430
Follows, from another pathway: aromatic amino acid transferase (in Phenylalanine biosynthesis I)
Leads to: step 2

Reaction 2: Trans-cinnamate 4-monooxygenase
Inputs: trans-cinnamate + O2 + NADPH + H+
Outputs: H2O + NADP+ + 4-coumarate
Location: cytosol
Catalyst: Homologues of cytochrome P450 (LOC_OS05G25640.1), trans-cinnamate 4-monooxygenase activity (EC 1.14.14.91)
Where:
  4-coumarate = trans-4-coumaric acid
  Homologues of cytochrome P450 (LOC_OS05G25640.1) = any of LOC107875407, T459_18414

Reaction 3: ferulate+coenzyme A+ATP->feruloyl-CoA+AMP+diphosphate
Inputs: ATP + CoA-SH + ferulate
Outputs: AMP + PPi + feruloyl-CoA
Location: cytosol
Catalyst: AMP-binding domain containing protein (LOC_OS02G46970.1), CoA-ligase activity
Where:
  CoA-SH = coenzyme A(4-)
  ferulate = trans-ferulic acid
  feruloyl-CoA = trans-feruloyl-CoA
  AMP-binding domain containing protein (LOC_OS02G46970.1) = any of Homologues of 4 coumarate-CoA ligase like 2 (LOC_OS02G46970.1), Homologues of 4 coumarate-CoA ligase like 1 (LOC_OS08G14760.1)
  Homologues of 4 coumarate-CoA ligase like 2 (LOC_OS02G46970.1) = any of T459_09786, T459_09785
  Homologues of 4 coumarate-CoA ligase like 1 (LOC_OS08G14760.1) = any of T459_24969, LOC107862076, LOC107877487, LOC107875995

Reaction 4: caffeate+coenzyme A+ATP->caffeoyl-CoA+AMP+diphosphate
Inputs: ATP + CoA-SH + caffeate
Outputs: AMP + PPi + caffeoyl-CoA
Location: cytosol
Catalyst: AMP-binding domain containing protein (LOC_OS02G46970.1), CoA-ligase activity
Where:
  caffeate = cis-caffeic acid

Participating genes (15): LOC107843092, LOC107854291, LOC107862076, LOC107875407, LOC107875995, LOC107877487, T459_09785, T459_09786, T459_15618, T459_18414, T459_22640, T459_22642, T459_24969, T459_30765, T459_35430